A KEGG organism pathway
Organism: Arthrobacter polaris (Prokaryotes > Bacteria > Actinomycetota > Arthrobacter)
The steps and any description are KEGG's general ones. This genome's genes are matched to them by orthology.
Only part of this genome's gene assignments is listed here.

## Reaction sequence 1 (genes listed for only part of it)
(1) Palmitoyl-CoA => trans-Hexadec-2-enoyl-CoA. Palmitoyl-CoA + FAD <=> trans-Hexadec-2-enoyl-CoA + FADH2 (R01279, EC 1.3.8.7, 1.3.8.8). Catalysed by acyl-CoA dehydrogenase: J0916_02880, J0916_10685, J0916_16215; long-chain-acyl-CoA dehydrogenase: J0916_10425.
(2) trans-Hexadec-2-enoyl-CoA <=> (S)-3-Hydroxyhexadecanoyl-CoA. Reaction R04738.
(3) (S)-3-Hydroxyhexadecanoyl-CoA <=> 3-Oxopalmitoyl-CoA. Reaction R04737.
(4) 3-Oxopalmitoyl-CoA <=> Tetradecanoyl-CoA + Acetyl-CoA. Tetradecanoyl-CoA + Acetyl-CoA <=> CoA + 3-Oxopalmitoyl-CoA (R03991, EC 2.3.1.16). Catalysed by acetyl-CoA acyltransferase: J0916_04940, J0916_10405.
(5) Tetradecanoyl-CoA => trans-Tetradec-2-enoyl-CoA. Tetradecanoyl-CoA + FAD <=> trans-Tetradec-2-enoyl-CoA + FADH2 (R03990, EC 1.3.8.7, 1.3.8.8). Catalysed by acyl-CoA dehydrogenase: J0916_02880, J0916_10685, J0916_16215; long-chain-acyl-CoA dehydrogenase: J0916_10425.
(6) trans-Tetradec-2-enoyl-CoA <=> (S)-3-Hydroxytetradecanoyl-CoA. Reaction R04740.
(7) (S)-3-Hydroxytetradecanoyl-CoA <=> 3-Oxotetradecanoyl-CoA. Reaction R04739.
(8) 3-Oxotetradecanoyl-CoA <=> Lauroyl-CoA + Acetyl-CoA. Lauroyl-CoA + Acetyl-CoA <=> CoA + 3-Oxotetradecanoyl-CoA (R03858, EC 2.3.1.16). Catalysed by acetyl-CoA acyltransferase: J0916_04940, J0916_10405.
(9) Lauroyl-CoA => 2-trans-Dodecenoyl-CoA. Lauroyl-CoA + FAD <=> 2-trans-Dodecenoyl-CoA + FADH2 (R03857, EC 1.3.8.7, 1.3.8.8). Catalysed by acyl-CoA dehydrogenase: J0916_02880, J0916_10685, J0916_16215; long-chain-acyl-CoA dehydrogenase: J0916_10425.
(10) 2-trans-Dodecenoyl-CoA <=> (S)-3-Hydroxydodecanoyl-CoA. Reaction R04170.
(11) (S)-3-Hydroxydodecanoyl-CoA <=> 3-Oxododecanoyl-CoA. Reaction R04741.
(12) 3-Oxododecanoyl-CoA <=> Decanoyl-CoA + Acetyl-CoA. Decanoyl-CoA + Acetyl-CoA <=> CoA + 3-Oxododecanoyl-CoA (R04742, EC 2.3.1.16). Catalysed by acetyl-CoA acyltransferase: J0916_04940, J0916_10405.
(13) Decanoyl-CoA => trans-Dec-2-enoyl-CoA. Decanoyl-CoA + FAD <=> trans-Dec-2-enoyl-CoA + FADH2 (R04754, EC 1.3.8.7, 1.3.8.8). Catalysed by acyl-CoA dehydrogenase: J0916_02880, J0916_10685, J0916_16215; long-chain-acyl-CoA dehydrogenase: J0916_10425.
(14) trans-Dec-2-enoyl-CoA <=> (S)-Hydroxydecanoyl-CoA. Reaction R04744.
(15) (S)-Hydroxydecanoyl-CoA <=> 3-Oxodecanoyl-CoA. Reaction R04743.
(16) 3-Oxodecanoyl-CoA <=> Octanoyl-CoA + Acetyl-CoA. Octanoyl-CoA + Acetyl-CoA <=> CoA + 3-Oxodecanoyl-CoA (R03778, EC 2.3.1.16). Catalysed by acetyl-CoA acyltransferase: J0916_04940, J0916_10405.
(17) Octanoyl-CoA => trans-Oct-2-enoyl-CoA. Octanoyl-CoA + FAD <=> trans-Oct-2-enoyl-CoA + FADH2 (R03777, EC 1.3.8.7, 1.3.8.8). Catalysed by acyl-CoA dehydrogenase: J0916_02880, J0916_10685, J0916_16215; long-chain-acyl-CoA dehydrogenase: J0916_10425.
(18) trans-Oct-2-enoyl-CoA <=> (S)-3-Hydroxyoctanoyl-CoA. Reaction R04746.
(19) (S)-3-Hydroxyoctanoyl-CoA <=> 3-Oxooctanoyl-CoA. Reaction R04745.
(20) 3-Oxooctanoyl-CoA <=> Hexanoyl-CoA + Acetyl-CoA. Hexanoyl-CoA + Acetyl-CoA <=> CoA + 3-Oxooctanoyl-CoA (R04747, EC 2.3.1.16). Catalysed by acetyl-CoA acyltransferase: J0916_04940, J0916_10405.
(21) Hexanoyl-CoA => trans-Hex-2-enoyl-CoA. Hexanoyl-CoA + FAD <=> trans-Hex-2-enoyl-CoA + FADH2 (R04751, EC 1.3.8.7, 1.3.8.8). Catalysed by acyl-CoA dehydrogenase: J0916_02880, J0916_10685, J0916_16215; long-chain-acyl-CoA dehydrogenase: J0916_10425.
(22) trans-Hex-2-enoyl-CoA <=> (S)-Hydroxyhexanoyl-CoA. Reaction R04749.
(23) (S)-Hydroxyhexanoyl-CoA <=> 3-Oxohexanoyl-CoA. Reaction R04748.
(24) 3-Oxohexanoyl-CoA <=> Butanoyl-CoA + Acetyl-CoA. Acetyl-CoA + Butanoyl-CoA <=> CoA + 3-Oxohexanoyl-CoA (R01177, EC 2.3.1.16, 2.3.1.9). Catalysed by acetyl-CoA C-acetyltransferase: J0916_06710, J0916_06850, J0916_10680, J0916_12285; acetyl-CoA acyltransferase: J0916_04940, J0916_10405.
(25) Butanoyl-CoA => Crotonoyl-CoA. Butanoyl-CoA + FAD <=> FADH2 + Crotonoyl-CoA (R01175, EC 1.3.8.7). Catalysed by acyl-CoA dehydrogenase: J0916_02880, J0916_10685, J0916_16215.
(26) Crotonoyl-CoA <=> (S)-3-Hydroxybutanoyl-CoA. Reaction R03026.
(27) (S)-3-Hydroxybutanoyl-CoA <=> Acetoacetyl-CoA. Reaction R01975.
(28) Acetoacetyl-CoA <=> Acetyl-CoA. 2 Acetyl-CoA <=> CoA + Acetoacetyl-CoA (R00238, EC 2.3.1.16, 2.3.1.9). Catalysed by acetyl-CoA C-acetyltransferase: J0916_06710, J0916_06850, J0916_10680, J0916_12285; acetyl-CoA acyltransferase: J0916_04940, J0916_10405.

## Further reactions
Hexadecanoic acid <=> Palmitoyl-CoA. ATP + Hexadecanoic acid + CoA <=> AMP + Palmitoyl-CoA + Diphosphate (R01280, EC 6.2.1.3). Catalysed by long-chain-fatty-acid---CoA ligase: J0916_03950, J0916_04470.
Glutaryl-CoA => Crotonoyl-CoA. Glutaryl-CoA + FAD <=> FADH2 + Crotonoyl-CoA + CO2 (R02487, EC 1.3.8.6). Catalysed by glutaryl-CoA dehydrogenase: J0916_03410, J0916_08130, J0916_08300, J0916_16360.
Aldehyde <=> Fatty acid. Aldehyde + NAD+ + H2O <=> Fatty acid + NADH + H+ (R00631, EC 1.2.1.3). Catalysed by aldehyde dehydrogenase (NAD+): J0916_01090, J0916_07875, J0916_16665.
Oxidized rubredoxin => Reduced rubredoxin. 2 Reduced rubredoxin + NAD+ + H+ <=> 2 Oxidized rubredoxin + NADH (R02000, EC 1.18.1.3). Catalysed by 3-phenylpropionate/trans-cinnamate dioxygenase ferredoxin reductase component: J0916_06055, J0916_10310.

This pathway is Fatty acid degradation - Arthrobacter polaris.
KEGG pathway apoa00071
Class: Metabolism > Lipid metabolism

## Modules complete in this genome
beta-Oxidation, acyl-CoA synthesis (M00086)
